Pyrimidine biosynthesis in Mycobacterium marinum M

Genome GCF_000018345.1 (Actinomycetota); 9 of 10 orthologous groups present.

- PyrB, Asparta (COG0540; Hte carbamoyltransferase, catalytic subunit): MMAR_RS10930 (WP_012393959.1, 320 aa)
- AllB, Dihydroorotase (COG0044; EC 3.5.2.3): MMAR_RS10935 (WP_012393960.1, 430 aa)
- PyrD, Dihydroorotate dehydrogenase (COG0167; EC 1.3.5.2): MMAR_RS15565 (WP_012394800.1, 360 aa), MMAR_RS17010 (WP_012395051.1, 336 aa)
- PyrE, Orotate phosphoribosyltransferase (COG0461; EC 2.4.2.10): MMAR_RS03210 (WP_012392608.1, 179 aa)
- PyrF, Orotidine-5'-phosphate decarboxylase (COG0284; EC 4.1.1.23): MMAR_RS10955 (WP_012393964.1, 278 aa)
- Adk, Adenylate kinase (COG0563; EC 2.7.4.3): MMAR_RS05295 (WP_012392965.1, 181 aa)
- PyrH, Uridylate kinase (COG0528; EC 2.7.4.22): MMAR_RS09050 (WP_012393624.1, 265 aa)
- Ndk, Nucleoside diphosphate kinase (COG0105; EC 2.7.4.6): MMAR_RS18795 (WP_012395377.1, 136 aa)
- PyrG, CTP synthase (UTP-ammonia lyase) (COG0504; EC 6.3.4.2): MMAR_RS12495 (WP_012394244.1, 583 aa)
Not found in this genome: PyrC (COG0418)
